One subsystem of Path2Models BMID000000142260, a genome-scale metabolic model of Candidatus Nitrosopumilus koreensis AR1: 1 reaction and 2 genes.
The model assigns no subsystems; reactions are grouped by the KEGG pathway of their KEGG reaction, so a group may be only a fragment of its pathway. Arrows are two-way because the pipeline did not curate directions.

reaction | equation | compartment | EC | gene rule | PMID
sedoheptulose-7-phosphate:D-glyceraldehyde-3-phosphate glycolaldehydetransferase | sedoheptulose 7-phosphate(2-) + 1-deoxy-1-imino-D-erythrose 4-phosphate ⇌ 3-amino-3-deoxy-D-fructose 6-phosphate + D-ribose 5-phosphate | intracellular | 2.2.1.-, 2.2.1.1 | NKOR_RS01370 [NKOR_01345] or NKOR_RS01375 [NKOR_01350] | -

Subsystem: Biosynthesis of ansamycins